Glyoxylate cycle in Agrobacterium deltaense NCPPB 1641

Class: Carbohydrate metabolism. Proteins placed by automatic annotation (unreviewed entries).

Sub-pathway: (S)-malate from isocitrate
Step 2 of 2: malate synthase (EC 2.3.3.9). Genes: glcB (AGR7A_Cc290556, A0A1S7TQA8)
  glyoxylate + acetyl-CoA + H2O = (S)-malate + CoA + H(+) [RHEA:18181]
